Pathway: Carbon fixation in photosynthetic organisms - Metallosphaera sedula DSM 5348
KEGG pathway mse00710
Organism: Metallosphaera sedula DSM 5348 (Prokaryotes > Archaea > Thermoproteota > Metallosphaera)
The steps and any description are KEGG's general ones. This genome's genes are matched to them by orthology.
Class: Metabolism > Energy metabolism

CAM (Crassulacean acid metabolism), dark (module M00168, complete in this genome):
1. Phosphoenolpyruvate + CO2 => Oxaloacetate. Orthophosphate + Oxaloacetate <=> H2O + Phosphoenolpyruvate + CO2 (R00345, EC 4.1.1.31). Catalysed by phosphoenolpyruvate carboxylase: Msed_0756.
2. Oxaloacetate => (S)-Malate. (S)-Malate + NAD+ <=> Oxaloacetate + NADH + H+ (R00342, EC 1.1.1.37). Catalysed by malate dehydrogenase: Msed_0455.

Further reactions:
* 3-Phospho-D-glycerate => 3-Phospho-D-glyceroyl phosphate. ATP + 3-Phospho-D-glycerate <=> ADP + 3-Phospho-D-glyceroyl phosphate (R01512, EC 2.7.2.3). Catalysed by phosphoglycerate kinase: Msed_1653.
* 3-Phospho-D-glyceroyl phosphate => D-Glyceraldehyde 3-phosphate. D-Glyceraldehyde 3-phosphate + Orthophosphate + NAD+ <=> 3-Phospho-D-glyceroyl phosphate + NADH + H+ (R01061, EC 1.2.1.59). Catalysed by glyceraldehyde-3-phosphate dehydrogenase (NAD(P)+) (phosphorylating): Msed_1652.
* 3-Phospho-D-glyceroyl phosphate => D-Glyceraldehyde 3-phosphate. D-Glyceraldehyde 3-phosphate + Orthophosphate + NADP+ <=> 3-Phospho-D-glyceroyl phosphate + NADPH + H+ (R01063, EC 1.2.1.59). Catalysed by glyceraldehyde-3-phosphate dehydrogenase (NAD(P)+) (phosphorylating): Msed_1652.
* D-Glyceraldehyde 3-phosphate <=> Glycerone phosphate (R01015, EC 5.3.1.1). Catalysed by triosephosphate isomerase (TIM): Msed_1451.
* D-Glyceraldehyde 3-phosphate + Glycerone phosphate => D-Fructose 1,6-bisphosphate. D-Fructose 1,6-bisphosphate <=> Glycerone phosphate + D-Glyceraldehyde 3-phosphate (R01068, EC 4.1.2.13). Catalysed by fructose-bisphosphate aldolase, class I: Msed_0237.
* D-Fructose 6-phosphate + D-Glyceraldehyde 3-phosphate <=> D-Erythrose 4-phosphate + D-Xylulose 5-phosphate (R01067, EC 2.2.1.1). Catalysed by transketolase: Msed_1878, Msed_1879.
* D-Erythrose 4-phosphate + Glycerone phosphate => Sedoheptulose 1,7-bisphosphate. Sedoheptulose 1,7-bisphosphate <=> Glycerone phosphate + D-Erythrose 4-phosphate (R01829, EC 4.1.2.13). Catalysed by fructose-bisphosphate aldolase, class I: Msed_0237.
* Sedoheptulose 7-phosphate + D-Glyceraldehyde 3-phosphate <=> D-Ribose 5-phosphate + D-Xylulose 5-phosphate (R01641, EC 2.2.1.1). Catalysed by transketolase: Msed_1878, Msed_1879.
* D-Ribose 5-phosphate <=> D-Ribulose 5-phosphate (R01056, EC 5.3.1.6). Catalysed by ribose 5-phosphate isomerase A: Msed_2287.

Compounds on the reference map, across all species:
H2O; CO2; Pyruvate; Oxaloacetate; L-Alanine; L-Aspartate; Phosphoenolpyruvate; D-Fructose 6-phosphate; Glycerone phosphate; D-Ribose 5-phosphate; D-Glyceraldehyde 3-phosphate; (S)-Malate; 3-Phospho-D-glycerate; D-Ribulose 5-phosphate; D-Xylulose 5-phosphate; 3-Phospho-D-glyceroyl phosphate; D-Erythrose 4-phosphate; D-Fructose 1,6-bisphosphate; Sedoheptulose 1,7-bisphosphate; D-Ribulose 1,5-bisphosphate; Sedoheptulose 7-phosphate

Modules complete in this genome:
* CAM (Crassulacean acid metabolism), dark (M00168)

Related pathways:
* Glycolysis / Gluconeogenesis; Phenylalanine, tyrosine and tryptophan biosynthesis; Glyoxylate and dicarboxylate metabolism; Other carbon fixation pathways
